EMBL GEMs Pseudospirillum japonicum DSM 7165: Valine, leucine, and isoleucine metabolism
Organism: Pseudospirillum japonicum DSM 7165
20 reactions and 17 genes.
The model file names no subsystems; reactions are grouped by the subsystem or pathway that their identifiers have in BiGG, VMH, KEGG or MetaCyc, so a group may be only a fragment of its pathway.

1. 3-hydroxyisobutyryl-CoA hydrolase, EC 3.1.2.4
   H2O + (S)-3-Hydroxyisobutyryl-CoA -> Coenzyme A + H+ + 3-Hydroxy-2-methylpropanoate  (cytosol)
   Genes: WP_093308585.1

2. 3-hydroxyisobutyrate dehydrogenase, EC 1.1.1.35
   Nicotinamide adenine dinucleotide + 3-Hydroxy-2-methylpropanoate -> H+ + Nicotinamide adenine dinucleotide - reduced + (S)-Methylmalonate semialdehyde  (cytosol)
   Genes: WP_093308247.1 or WP_093310606.1

3. Acetolactate synthase, EC 2.2.1.6
   H+ + 2 Pyruvate -> (S)-2-Acetolactate + CO2  (cytosol)
   Genes: WP_093311957.1 and WP_093311960.1

4. Ketol-acid reductoisomerase (2,3-dihydroxy-3-methylbutanoate), EC 1.1.1.86
   (R)-2,3-Dihydroxy-3-methylbutanoate + Nicotinamide adenine dinucleotide phosphate <-> (S)-2-Acetolactate + H+ + Nicotinamide adenine dinucleotide phosphate - reduced  (cytosol)
   Genes: WP_093311955.1

5. Acyl CoA dehydrogenase  isobutyryl CoA, EC 1.3.99.2
   O2 + 2 Isobutyryl-CoA -> 2 H2O + 2 2-Methylprop-2-enoyl-CoA  (cytosol)
   Genes: WP_093310596.1

6. Dihydroxy-acid dehydratase (2,3-dihydroxy-3-methylbutanoate), EC 4.2.1.9
   (R)-2,3-Dihydroxy-3-methylbutanoate -> 3-Methyl-2-oxobutanoate + H2O  (cytosol)
   Genes: WP_093309085.1 or WP_093311224.1

7. 2-isopropylmalate synthase, EC 2.3.3.13
   3-Methyl-2-oxobutanoate + Acetyl-CoA + H2O -> 3-Carboxy-3-hydroxy-4-methylpentanoate + Coenzyme A + H+  (cytosol)
   Genes: WP_093308989.1 or WP_093309413.1

8. 2-isopropylmalate hydratase, EC 4.2.1.33
   2-Isopropylmaleate + H2O <-> 3-Carboxy-3-hydroxy-4-methylpentanoate  (cytosol)
   Genes: WP_093312550.1 and WP_093312553.1

9. Valine dehydrogenase, EC 1.4.1.23, 1.4.1.9
   H2O + Nicotinamide adenine dinucleotide + L-Valine <-> 3-Methyl-2-oxobutanoate + H+ + Nicotinamide adenine dinucleotide - reduced + Ammonium  (cytosol)
   Genes: WP_093307870.1

10. Valine transaminase, EC 2.6.1.6
   2-Oxoglutarate + L-Valine <-> 3-Methyl-2-oxobutanoate + L-Glutamate  (cytosol)
   Genes: WP_093308645.1

11. Isoleucine transaminase, EC 2.6.1.42
   2-Oxoglutarate + L-Isoleucine <-> (S)-3-Methyl-2-oxopentanoate + L-Glutamate  (cytosol)
   Genes: WP_093308645.1

12. Leucine transaminase (irreversible), EC 2.6.1.67
   4-Methyl-2-oxopentanoate + L-Glutamate -> 2-Oxoglutarate + L-Leucine  (cytosol)
   Genes: WP_093308645.1

13. L leucine dehydrogenase, EC 1.4.1.9
   H2O + L-Leucine + Nicotinamide adenine dinucleotide <-> 4-Methyl-2-oxopentanoate + H+ + Nicotinamide adenine dinucleotide - reduced + Ammonium  (cytosol)
   Genes: WP_093307870.1

14. 3-isopropylmalate dehydrogenase, EC 1.1.1.85
   3-Carboxy-2-hydroxy-4-methylpentanoate + Nicotinamide adenine dinucleotide -> 3-Carboxy-4-methyl-2-oxopentanoate + H+ + Nicotinamide adenine dinucleotide - reduced  (cytosol)
   Genes: WP_093312555.1

15. 2-Oxo-4-methyl-3-carboxypentanoate decarboxylation, EC 1.1.1.85
   3-Carboxy-4-methyl-2-oxopentanoate + H+ -> 4-Methyl-2-oxopentanoate + CO2  (cytosol)
   Genes: none (spontaneous)

16. 3-isopropylmalate dehydratase, EC 4.2.1.33
   3-Carboxy-2-hydroxy-4-methylpentanoate <-> 2-Isopropylmaleate + H2O  (cytosol)
   Genes: WP_093312550.1 and WP_093312553.1

17. L-threonine deaminase, EC 4.3.1.19
   L-Threonine -> 2-Oxobutanoate + Ammonium  (cytosol)
   Genes: WP_093308406.1

18. 2-aceto-2-hydroxybutanoate synthase, EC 2.2.1.6
   2-Oxobutanoate + H+ + Pyruvate -> (S)-2-Aceto-2-hydroxybutanoate + CO2  (cytosol)
   Genes: WP_093311957.1 and WP_093311960.1

19. Ketol-acid reductoisomerase (2-Acetolactate), EC 1.1.1.86
   (S)-2-Aceto-2-hydroxybutanoate + H+ + Nicotinamide adenine dinucleotide phosphate - reduced <-> (R)-2,3-Dihydroxy-3-methylpentanoate + Nicotinamide adenine dinucleotide phosphate  (cytosol)
   Genes: WP_093311955.1

20. Dihydroxy-acid dehydratase (2,3-dihydroxy-3-methylpentanoate), EC 4.2.1.9
   (R)-2,3-Dihydroxy-3-methylpentanoate -> (S)-3-Methyl-2-oxopentanoate + H2O  (cytosol)
   Genes: WP_093309085.1 or WP_093311224.1

Genes: WP_093308585.1, WP_093311957.1, WP_093311960.1, WP_093310596.1, WP_093309085.1, WP_093311224.1, WP_093308247.1, WP_093310606.1, WP_093308645.1, WP_093312555.1, WP_093312550.1, WP_093312553.1, WP_093308989.1, WP_093309413.1, WP_093311955.1, WP_093307870.1, WP_093308406.1